Organism: Niabella soli DSM 19437. Proteins placed by automatic annotation (unreviewed entries).

Sub-pathway: L-homocysteine from O-succinyl-L-homoserine
Step 1 of 1. Genes: metZ (NIASO_06795, W0EZE5)
  O-succinyl-L-homoserine + hydrogen sulfide = L-homocysteine + succinate [RHEA:27826]

Sub-pathway: L-homoserine from L-aspartate
Step 1 of 3: aspartate kinase (EC 2.7.2.4). Genes: NIASO_00410 (W0EYA1), NIASO_05425 (W0EYZ3)
  L-aspartate + ATP = 4-phospho-L-aspartate + ADP [RHEA:23776]
Step 1 of 3: aspartate kinase (EC 2.7.2.4); homoserine dehydrogenase (EC 1.1.1.3). Genes: NIASO_19945 (W0F199)
  L-aspartate + ATP = 4-phospho-L-aspartate + ADP [RHEA:23776]
  L-homoserine + NAD(+) = L-aspartate 4-semialdehyde + NADH + H(+) [RHEA:15757]
  L-homoserine + NADP(+) = L-aspartate 4-semialdehyde + NADPH + H(+) [RHEA:15761]
Step 2 of 3: aspartate-semialdehyde dehydrogenase (EC 1.2.1.11). Genes: asd (NIASO_18055, W0F410)
  L-aspartate 4-semialdehyde + phosphate + NADP(+) = 4-phospho-L-aspartate + NADPH + H(+) [RHEA:24284]
Step 3 of 3: homoserine dehydrogenase (EC 1.1.1.3). Genes: NIASO_07865 (W0EWD6)
  L-homoserine + NADP(+) = L-aspartate 4-semialdehyde + NADPH + H(+) [RHEA:15761]

Sub-pathway: L-methionine from L-homocysteine (MetE route)
Step 1 of 1: 5-methyltetrahydropteroyltriglutamate--homocysteine S-methyltransferase (EC 2.1.1.14). Genes: metE (NIASO_16175, W0EZU6)
  5-methyltetrahydropteroyltri-L-glutamate + L-homocysteine = tetrahydropteroyltri-L-glutamate + L-methionine [RHEA:21196]

Sub-pathway: L-methionine from L-homocysteine (MetH route)
Step 1 of 1: methionine synthase (EC 2.1.1.13). Genes: NIASO_12735 (W0F1X0)
  (6S)-5-methyl-5,6,7,8-tetrahydrofolate + L-homocysteine = (6S)-5,6,7,8-tetrahydrofolate + L-methionine [RHEA:11172]

Sub-pathway: O-acetyl-L-homoserine from L-homoserine
Step 1 of 1: homoserine O-acetyltransferase (EC 2.3.1.31). Genes: metXA (NIASO_07860, W0F169)
  L-homoserine + acetyl-CoA = O-acetyl-L-homoserine + CoA [RHEA:13701]

Pathway: L-methionine biosynthesis via de novo pathway (amino-acid biosynthesis) in Niabella soli DSM 19437.
